Protoporphyrin-IX biosynthesis in Operophtera brumata

Class: Porphyrin-containing compound metabolism. Proteins placed by automatic annotation (unreviewed entries).

Sub-pathway: 5-aminolevulinate from glycine
Step 1 of 1: 5-aminolevulinate synthase (EC 2.3.1.37). Genes: OBRU01_21181 (A0A0L7KTN9)
  succinyl-CoA + glycine + H(+) = 5-aminolevulinate + CO2 + CoA [RHEA:12921]

Sub-pathway: coproporphyrinogen-III from 5-aminolevulinate
Step 1 of 4: porphobilinogen synthase (EC 4.2.1.24). Genes: OBRU01_21331 (A0A0L7KT49)
  2 5-aminolevulinate = porphobilinogen + 2 H2O + H(+) [RHEA:24064]
Step 3 of 4: uroporphyrinogen-III synthase (EC 4.2.1.75). Genes: OBRU01_09577 (A0A0L7LFK7)
  hydroxymethylbilane = uroporphyrinogen III + H2O [RHEA:18965]
Step 4 of 4: uroporphyrinogen decarboxylase (EC 4.1.1.37). Genes: OBRU01_21031 (A0A0L7KTY6)
  uroporphyrinogen III + 4 H(+) = coproporphyrinogen III + 4 CO2 [RHEA:19865]
  uroporphyrinogen I + 4 H(+) = coproporphyrinogen I + 4 CO2 [RHEA:31239]

Sub-pathway: protoporphyrin-IX from protoporphyrinogen-IX
Step 1 of 1: protoporphyrinogen oxidase (EC 1.3.3.4). Genes: OBRU01_13636 (A0A0L7L830)
  protoporphyrinogen IX + 3 O2 = protoporphyrin IX + 3 H2O2 [RHEA:25576]

Not placed at a step:
Other members. Genes: OBRU01_25375 (A0A0L7K543), OBRU01_20139 (A0A0L7KVR5)
